Pyrimidine biosynthesis in Gluconobacter oxydans DSM 3504

Genome GCF_000583855.1 (Alphaproteobacteria); 9 of 10 orthologous groups present.

- PyrB, Asparta (COG0540; Hte carbamoyltransferase, catalytic subunit): GLS_RS06855 (WP_041112741.1, 313 aa)
- AllB, Dihydroorotase (COG0044; EC 3.5.2.3): GLS_RS06415 (WP_041111614.1, 496 aa), GLS_RS06850 (WP_041111668.1, 433 aa), GLS_RS08060 (WP_041111826.1, 462 aa), GLS_RS10520 (WP_041112182.1, 439 aa)
  (S)-dihydroorotate + H2O = N-carbamoyl-L-aspartate + H(+)
- PyrD, Dihydroorotate dehydrogenase (COG0167; EC 1.3.5.2): GLS_RS02470 (WP_041110944.1, 357 aa)
  (S)-dihydroorotate + a quinone = orotate + a quinol
- PyrE, Orotate phosphoribosyltransferase (COG0461; EC 2.4.2.10): GLS_RS10680 (WP_041112205.1, 248 aa)
  orotidine 5'-phosphate + diphosphate = orotate + 5-phospho-alpha-D-ribose 1-diphosphate
- PyrF, Orotidine-5'-phosphate decarboxylase (COG0284; EC 4.1.1.23): GLS_RS12065 (WP_041112406.1, 236 aa)
  orotidine 5'-phosphate + H(+) = UMP + CO2
- Adk, Adenylate kinase (COG0563; EC 2.7.4.3): GLS_RS01915 (WP_041110837.1, 193 aa)
  AMP + ATP = 2 ADP
- PyrH, Uridylate kinase (COG0528; EC 2.7.4.22): GLS_RS09735 (WP_080692003.1, 245 aa)
  UMP + ATP = UDP + ADP
- Ndk, Nucleoside diphosphate kinase (COG0105; EC 2.7.4.6): GLS_RS10345 (WP_011253445.1, 140 aa)
  (1) a ribonucleoside 5'-diphosphate + ATP = a ribonucleoside 5'-triphosphate + ADP. (2) a 2'-deoxyribonucleoside 5'-diphosphate + ATP = a 2'-deoxyribonucleoside 5'-triphosphate + ADP
- PyrG, CTP synthase (UTP-ammonia lyase) (COG0504; EC 6.3.4.2): GLS_RS12295 (WP_011253785.1, 543 aa)
  UTP + L-glutamine + ATP + H2O = CTP + L-glutamate + ADP + phosphate + 2 H(+)
Not found in this genome: PyrC (COG0418)
